MapMan bin: Cell cycle organisation > DNA replication > preinitiation > MCM replicative DNA helicase complex > component MCM7
Species: Cucumis sativus L.
Database: MapMan bin assignment (PLAZA 5.0)
Identifier: 13.2.1.2.6
Parent bin: Cell cycle organisation > DNA replication > preinitiation > MCM replicative DNA helicase complex

Genes assigned to this bin (1):
- CsaV3_7G029940
